A KEGG organism pathway
Organism: Woronichinia naegeliana (Prokaryotes > Bacteria > Cyanobacteriota > Woronichinia)
Derived from the reference map by orthology, which does not show that the pathway is active here.
Only part of this genome's gene assignments is listed here.

[Genes]
metH (KA717_27235): methionine synthase [K00548; EC 2.1.1.13]
KA717_20920: thymidylate synthase [K00560; EC 2.1.1.45]
KA717_02940: serine hydroxymethyltransferase [K00600; EC 2.1.2.1]
KA717_11905: 5-formyltetrahydrofolate cyclo-ligase [K01934; EC 6.3.3.2]

The pathway described above: Folate transport and metabolism - Woronichinia naegeliana
KEGG pathway wna04981
Class: Organismal Systems > Digestive system
